Protoheme biosynthesis in Zymomonas mobilis subsp. mobilis ATCC 10988

Class: Porphyrin-containing compound metabolism. Proteins placed by automatic annotation (unreviewed entries).

Sub-pathway: protoheme from protoporphyrin-IX
Step 1 of 1: protoporphyrin ferrochelatase (EC 4.98.1.1); coproporphyrin ferrochelatase (EC 4.99.1.9). Genes: hemH (Zmob_0857, A0A0H3FY42)
  heme b + 2 H(+) = protoporphyrin IX + Fe(2+) [RHEA:22584]
  Fe-coproporphyrin III + 2 H(+) = coproporphyrin III + Fe(2+) [RHEA:49572]
